Bacterial secretion system - Phaeobacter gallaeciensis DSM 26640
KEGG pathway pgd03070
Organism: Phaeobacter gallaeciensis DSM 26640 (Prokaryotes > Bacteria > Alphaproteobacteria > Phaeobacter)
Projected from a reference pathway through KEGG orthologs, so not all of it need apply to this organism.
Class: Environmental Information Processing > Membrane transport

[Genes]
Gal_00989: type I secretion outer membrane protein, TolC family [K12340]
Gal_01501: protein-export membrane protein, SecD/SecF family [K03072]
Gal_01502: protein translocase subunit secF [K03074]
Gal_00271: preprotein translocase, SecE subunit, bacterial [K03073]
Gal_01002: protein translocase, SecG subunit [K03075]
Gal_00320: protein translocase subunit secY/sec61 alpha [K03076]
Gal_01500: protein translocase subunit yajC [K03210]
Gal_00344: membrane protein insertase, YidC/Oxa1 family [K03217]
Gal_03525: preprotein translocase, SecA subunit [K03070; EC 7.4.2.8]
Gal_01033: signal recognition particle-docking protein FtsY [K03110]
Gal_03586: protein translocase subunit secB [K03071]
Gal_00195: signal recognition particle subunit FFH/SRP54 (srp54) [K03106; EC 3.6.5.4]
Gal_02422: twin arginine-targeting protein translocase, TatA/E family [K03116]
Gal_02421: twin arginine-targeting protein translocase TatB [K03117]
Gal_02420: Sec-independent protein secretion pathway component TatC [K03118]
Gal_01110: Type IV secretory pathway, VirB2 component (pilins) [K03197]
Gal_04012: Type IV secretory pathway, VirB2 component (pilins) [K03197]
Gal_04361: Type IV secretory pathway, VirB2 component (pilins) [K03197]
Gal_01109: Type IV secretory pathway, VirB3 component [K03198]
Gal_04011: Type IV secretory pathway, VirB3 component [K03198]
Gal_01105: Type IV secretion system protein [K03200]
Gal_04007: Type IV secretion system protein [K03200]
Gal_01103: Type IV secretory pathway, VirB9 component [K03204]
Gal_04005: Type IV secretory pathway, VirB9 component [K03204]
Gal_04353: Type IV secretory pathway, VirB9 component [K03204]
Gal_01099: Type IV secretory pathway, VirB6 component [K03201]
Gal_04000: Type IV secretory pathway, VirB6 component [K03201]
Gal_04355: Type IV secretory pathway, VirB6 component [K03201]
Gal_01104: Type IV secretory pathway, component VirB8 [K03203]
Gal_04006: Type IV secretory pathway, component VirB8 [K03203]
Gal_04354: Type IV secretory pathway, component VirB8 [K03203]
Gal_01102: Type IV secretory pathway, VirB10 component [K03195]
Gal_04004: Type IV secretory pathway, VirB10 component [K03195]
Gal_04352: Type IV secretory pathway, VirB10 component [K03195]
Gal_01108: Type IV secretory pathway, VirB4 component [K03199; EC 7.4.2.8]
Gal_04010: Type IV secretory pathway, VirB4 component [K03199; EC 7.4.2.8]
Gal_04360: Type IV secretory pathway, VirB4 component [K03199; EC 7.4.2.8]
Gal_01101: Flp pilus assembly protein, ATPase CpaF [K03196; EC 7.4.2.8]
Gal_04003: Flp pilus assembly protein, ATPase CpaF [K03196; EC 7.4.2.8]
Gal_04351: P-type DNA transfer ATPase VirB11 [K03196; EC 7.4.2.8]
Gal_01076: Type IV secretory pathway, VirD4 component [K03205; EC 7.4.2.8]
Gal_03992: Type IV secretory pathway, VirD4 component [K03205; EC 7.4.2.8]
Gal_04345: Type IV secretory pathway, VirD4 component [K03205; EC 7.4.2.8]
